Coenzyme metabolism > tetrapyrrol biosynthesis > siroheme synthesis
Arabidopsis thaliana, MapMan bin assignment (Mercator4 X4, Ensembl Plants 39)

Identifier: 7.12.3
Parent bin: Coenzyme metabolism > tetrapyrrol biosynthesis
Child terms with annotated genes: Coenzyme metabolism > tetrapyrrol biosynthesis > siroheme synthesis > uroporphyrinogen III methyltransferase (1); Coenzyme metabolism > tetrapyrrol biosynthesis > siroheme synthesis > sirohydrochlorin ferrochelatase (1)

Coenzyme metabolism > tetrapyrrol biosynthesis > siroheme synthesis > uroporphyrinogen III methyltransferase (1):
UPM1

Coenzyme metabolism > tetrapyrrol biosynthesis > siroheme synthesis > sirohydrochlorin ferrochelatase (1):
- SIRB (sirohydrochlorin ferrochelatase B)
